A KEGG organism pathway
Organism: Bacillus haimaensis (Prokaryotes > Bacteria > Bacilli > Bacillus)
Genes are placed on KEGG's reference pathway by orthology. The organism may not use every step.
Only part of this genome's gene assignments is listed here.

[Reactions]
- L-Tyrosine <=> 3-(4-Hydroxyphenyl)pyruvate. L-Tyrosine + 2-Oxoglutarate <=> 3-(4-Hydroxyphenyl)pyruvate + L-Glutamate (R00734, EC 2.6.1.9). Catalysed by histidinol-phosphate aminotransferase: hisC (ABN702_07045), hisC (ABN702_08255).

This pathway is Novobiocin biosynthesis - Bacillus haimaensis.
KEGG pathway bham00401
Class: Metabolism > Biosynthesis of other secondary metabolites
